Pathway: Biotin metabolism - Pyrobaculum calidifontis
KEGG pathway pcl00780
Organism: Pyrobaculum calidifontis (Prokaryotes > Archaea > Thermoproteota > Pyrobaculum)
Derived from the reference map by orthology, which does not show that the pathway is active here.
Class: Metabolism > Metabolism of cofactors and vitamins

[Reactions]
- 3-Ketoglutaryl-[acp] methyl ester => 3-Hydroxyglutaryl-[acp] methyl ester. 3-Ketoglutaryl-[acp] methyl ester + NADPH + H+ <=> 3-Hydroxyglutaryl-[acp] methyl ester + NADP+ (R10116, EC 1.1.1.100). Catalysed by 3-oxoacyl-[acyl-carrier protein] reductase: Pcal_1312, Pcal_0013, Pcal_0186, Pcal_0511.
- 3-Ketopimeloyl-[acp] methyl ester => 3-Hydroxypimeloyl-[acp] methyl ester. 3-Ketopimeloyl-[acp] methyl ester + NADPH + H+ <=> 3-Hydroxypimeloyl-[acp] methyl ester + NADP+ (R10120, EC 1.1.1.100). Catalysed by 3-oxoacyl-[acyl-carrier protein] reductase: Pcal_1312, Pcal_0013, Pcal_0186, Pcal_0511.
